# Novobiocin biosynthesis - Actinobacillus indolicus
KEGG pathway aio00401
Organism: Actinobacillus indolicus (Prokaryotes > Bacteria > other Gammaproteobacteria > Actinobacillus)
Projected from a reference pathway through KEGG orthologs, so not all of it need apply to this organism.
Class: Metabolism > Biosynthesis of other secondary metabolites

Reactions
L-Tyrosine <=> 3-(4-Hydroxyphenyl)pyruvate. L-Tyrosine + 2-Oxoglutarate <=> 3-(4-Hydroxyphenyl)pyruvate + L-Glutamate (R00734, EC 2.6.1.1, 2.6.1.9). Catalysed by aspartate aminotransferase: EXH44_00155; histidinol-phosphate aminotransferase: hisC (EXH44_07845), EXH44_00495.
Prephenate => 3-(4-Hydroxyphenyl)pyruvate. Prephenate + NAD+ <=> 3-(4-Hydroxyphenyl)pyruvate + CO2 + NADH + H+ (R01728, EC 1.3.1.12). Catalysed by chorismate mutase / prephenate dehydrogenase: tyrA (EXH44_10125).
